Organism: Asparagus officinalis
Source: MapMan bin assignment (PLAZA 5.0)

Genes assigned to this bin (2):
- evm.TU.AsparagusV1_07.3335.V1.1
- evm.TU.AsparagusV1_03.471.V1.1

MapMan bin: Vesicle trafficking > post-Golgi trafficking > target membrane fusion > membrane fusion complexes > Qb-type SNARE components > membrin-group component
Identifier: 22.3.5.1.2.2
Parent bin: Vesicle trafficking > post-Golgi trafficking > target membrane fusion > membrane fusion complexes > Qb-type SNARE components
